# Nitrogen metabolism - Shewanella xiamenensis
KEGG pathway sxm00910
Organism: Shewanella xiamenensis (Prokaryotes > Bacteria > other Gammaproteobacteria > Shewanella)
The steps and any description are KEGG's general ones. This genome's genes are matched to them by orthology.
Class: Metabolism > Energy metabolism

[Dissimilatory nitrate reduction, nitrate => ammonia (module M00530, partly present)]
1) Nitrate => Nitrite. Nitrite + Acceptor + H2O <=> Nitrate + Reduced acceptor (R00798, EC 1.7.99.-). Catalysed by nitrate reductase (cytochrome): napA (MKD32_17090), napA (MKD32_11210); nitrate reductase (cytochrome), electron transfer subunit: napB (MKD32_17105), MKD32_11205. Alternatively: 2 Ferrocytochrome + Nitrate <=> 2 Ferricytochrome + Nitrite + H2O (R03071, EC 1.9.6.1). Catalysed by nitrate reductase (cytochrome): napA.
2) Nitrite => Ammonia. Ammonia + 2 H2O + 6 Ferricytochrome c <=> Nitrite + 6 Ferrocytochrome c + 6 H+ (R05712, EC 1.7.2.2). Catalysed by nitrite reductase (cytochrome c-552): nrfA (MKD32_03470).

[Further reactions]
- Nitric oxide => Nitrous oxide. 2 Nitric oxide + 2 Ferrocytochrome c + 2 H+ <=> Nitrous oxide + 2 Ferricytochrome c + H2O (R00294, EC 1.7.2.5). Catalysed by nitric oxide reductase subunit B: MKD32_04435.
- Ammonia => L-Glutamine. ATP + L-Glutamate + Ammonia <=> ADP + Orthophosphate + L-Glutamine (R00253, EC 6.3.1.2). Catalysed by glutamine synthetase: glnA (MKD32_01725), MKD32_15185.
- L-Glutamate <=> Ammonia. L-Glutamate + NAD+ + H2O <=> 2-Oxoglutarate + Ammonia + NADH + H+ (R00243, EC 1.4.1.2). Catalysed by glutamate dehydrogenase: MKD32_11440.
- L-Glutamate <=> Ammonia. L-Glutamate + NADP+ + H2O <=> 2-Oxoglutarate + Ammonia + NADPH + H+ (R00248, EC 1.4.1.13). Catalysed by glutamate synthase (NADPH) large chain: gltB (MKD32_14955); glutamate synthase (NADPH) small chain: MKD32_14960.
- L-Glutamine => L-Glutamate. 2 L-Glutamate + NADP+ <=> L-Glutamine + 2-Oxoglutarate + NADPH + H+ (R00114, EC 1.4.1.13). Catalysed by glutamate synthase (NADPH) large chain: gltB; glutamate synthase (NADPH) small chain: MKD32_14960.
- CO2 => HCO3-. HCO3- + H+ <=> CO2 + H2O (R10092, EC 4.2.1.1). Catalysed by carbonic anhydrase: can (MKD32_09555).
- Hydroxylamine => Ammonia. Ammonia + NAD+ + H2O <=> Hydroxylamine + NADH + H+ (R00143, EC 1.7.99.1). Catalysed by hydroxylamine reductase: hcp (MKD32_14760).
- 2-Nitropropane => Nitrite. Ethylnitronate + Oxygen + Reduced FMN <=> Acetaldehyde + Nitrite + FMN + H2O (R00025, EC 1.13.12.16). Catalysed by nitronate monooxygenase: MKD32_18585.
